Organism: Gossypium hirsutum
Source: MapMan bin assignment (PLAZA 5.0)

Genes assigned to this bin (2):
- Gohir.A09G032200
- Gohir.D09G032300

MapMan bin: Cell wall organisation > cell wall proteins > hydroxyproline-rich glycoprotein activities > extensin activities > extensin glycosylation > extensin serine O-alpha-galactosyltransferase
Identifier: 21.4.1.3.3.1
Parent bin: Cell wall organisation > cell wall proteins > hydroxyproline-rich glycoprotein activities > extensin activities > extensin glycosylation
